Pentose phosphate pathway in Odoribacter splanchnicus DSM 20712

Class: Carbohydrate degradation. Proteins placed by automatic annotation (unreviewed entries).

Sub-pathway: D-glyceraldehyde 3-phosphate and beta-D-fructose 6-phosphate from D-ribose 5-phosphate and D-xylulose 5-phosphate (non-oxidative stage)
Step 2 of 3: transaldolase (EC 2.2.1.2). Genes: tal (Odosp_1854, F9Z6Z2)
  D-sedoheptulose 7-phosphate + D-glyceraldehyde 3-phosphate = D-erythrose 4-phosphate + beta-D-fructose 6-phosphate [RHEA:17053]

Sub-pathway: D-ribulose 5-phosphate from D-glucose 6-phosphate (oxidative stage)
Step 1 of 3: glucose-6-phosphate dehydrogenase (NADP(+)) (EC 1.1.1.49); glucose-6-phosphate dehydrogenase [NAD(P)(+)] (EC 1.1.1.363). Genes: zwf (Odosp_2188, F9Z9W6)
  D-glucose 6-phosphate + NADP(+) = 6-phospho-D-glucono-1,5-lactone + NADPH + H(+) [RHEA:15841]
Step 2 of 3: 6-phosphogluconolactonase (EC 3.1.1.31). Genes: pgl (Odosp_1837, F9Z6X6)
  6-phospho-D-glucono-1,5-lactone + H2O = 6-phospho-D-gluconate + H(+) [RHEA:12556]
Step 3 of 3: phosphogluconate dehydrogenase (NADP(+)-dependent, decarboxylating) (EC 1.1.1.44). Genes: Odosp_2189 (F9Z9W7)
  6-phospho-D-gluconate + NADP(+) = D-ribulose 5-phosphate + CO2 + NADPH [RHEA:10116]
